Organism: Acidihalobacter yilgarnensis F5, genome GCF_001753245.1 (Gammaproteobacteria); 9 of 18 orthologous groups of one pathway present.

- Glk, Glucokinase (COG0837; EC 2.7.1.2): BI364_RS13325 (WP_070079170.1, 336 aa)
  D-glucose + ATP = D-glucose 6-phosphate + ADP + H(+)
- Pgi, Glucose-6-phosphate isomerase (COG0166; EC 5.3.1.9): BI364_RS04535 (WP_070079888.1, 554 aa), BI364_RS09000 (WP_070078455.1, 559 aa), BI364_RS10300 (WP_156782716.1, 85 aa)
  alpha-D-glucose 6-phosphate = beta-D-fructose 6-phosphate
- PfkA, 6-phosphofructokinase, ATP- or PPi-dependent (COG0205; EC 2.7.1.11;EC 2.7.1.90): BI364_RS16545 (WP_070079672.1, 419 aa)
  beta-D-fructose 6-phosphate + ATP = beta-D-fructose 1,6-bisphosphate + ADP + H(+); beta-D-fructose 6-phosphate + diphosphate = beta-D-fructose 1,6-bisphosphate + phosphate + H(+)
- RbsK, 6-phosphofructokinase, ribokinase family (COG0524; EC 2.7.1.11): BI364_RS00505 (WP_070077094.1, 296 aa), BI364_RS15100 (WP_070079444.1, 291 aa)
  beta-D-fructose 6-phosphate + ATP = beta-D-fructose 1,6-bisphosphate + ADP + H(+)
- Fba, Fructose bisphosphate aldolase, class II (COG0191; EC 4.1.2.13): BI364_RS01475 (WP_070077244.1, 354 aa), BI364_RS07660 (WP_070078231.1, 282 aa)
  beta-D-fructose 1,6-bisphosphate = D-glyceraldehyde 3-phosphate + dihydroxyacetone phosphate
- TpiA, Triosephosphate isomerase (COG0149; EC 5.3.1.1): BI364_RS05745 (WP_070077916.1, 248 aa)
  D-glyceraldehyde 3-phosphate = dihydroxyacetone phosphate
- GapA, Glyceraldehyde-3-phosphate dehydrogenase (COG0057; EC 1.2.1.12): BI364_RS01460 (WP_070077242.1, 335 aa)
  D-glyceraldehyde 3-phosphate + phosphate + NAD(+) = (2R)-3-phospho-glyceroyl phosphate + NADH + H(+)
- Eno, Enolase (COG0148; EC 4.2.1.11): BI364_RS09750 (WP_070078566.1, 425 aa)
  (2R)-2-phosphoglycerate = phosphoenolpyruvate + H2O
- PykF, Pyruvate kinase (COG0469; EC 2.7.1.40): BI364_RS01470 (WP_070077243.1, 481 aa), BI364_RS06650 (WP_070078063.1, 483 aa)
  pyruvate + ATP = phosphoenolpyruvate + ADP + H(+)
Not found in this genome: Hxk (COG5026), OxdD (COG2140), Pfk2 (COG4809), Fba1 (COG3588), FbaB (COG1830), Pgk (COG0126), GpmA (COG0588), GpmI (COG0696), ApgM (COG3635)

Pathway or system: Glycolysis.
